Ribosome 30S subunit in Aureibaculum algae 10Alg 115

Genome GCF_006065315.1 (Bacteroidota); 21 of 21 orthologous groups present.

- RpsA, Ribosomal protein S1 (COG0539): FF125_RS13355 (WP_250629583.1, 754 aa)
- RpsB, Ribosomal protein S2 (COG0052): FF125_RS01550 (WP_138948135.1, 261 aa)
- RpsC, Ribosomal protein S3 (COG0092): FF125_RS17060 (WP_138950911.1, 238 aa)
- RpsD, Ribosomal protein S4 or related protein (COG0522): FF125_RS16965 (WP_117879373.1, 201 aa)
- RpsE, Ribosomal protein S5 (COG0098): FF125_RS17005 (WP_117879380.1, 174 aa)
- RpsF, Ribosomal protein S6 (COG0360): FF125_RS13715 (WP_117883212.1, 113 aa)
- RpsG, Ribosomal protein S7 (COG0049): FF125_RS17105 (WP_117879400.1, 158 aa)
- RpsH, Ribosomal protein S8 (COG0096): FF125_RS17020 (WP_117879383.1, 132 aa)
- RpsI, Ribosomal protein S9 (COG0103): FF125_RS01555 (WP_117882137.1, 128 aa)
- RpsJ, Ribosomal protein S10 (COG0051): FF125_RS17095 (WP_117879398.1, 101 aa)
- RpsK, Ribosomal protein S11 (COG0100): FF125_RS16970 (WP_138950904.1, 131 aa)
- RpsL, Ribosomal protein S12 (COG0048): FF125_RS17110 (WP_117879401.1, 124 aa)
- RpsM, Ribosomal protein S13 (COG0099): FF125_RS16975 (WP_117879375.1, 124 aa)
- RpsN, Ribosomal protein S14 (COG0199): FF125_RS17025 (WP_138950908.1, 89 aa)
- RpsO, Ribosomal protein S15P/S13E (COG0184): FF125_RS20430 (WP_138951905.1, 89 aa)
- RpsP, Ribosomal protein S16 (COG0228): FF125_RS04440 (WP_138948646.1, 197 aa)
- RpsQ, Ribosomal protein S17 (COG0186): FF125_RS17045 (WP_117879388.1, 85 aa)
- RpsR, Ribosomal protein S18 (COG0238): FF125_RS13710 (WP_117883210.1, 99 aa)
- RpsS, Ribosomal protein S19 (COG0185): FF125_RS17070 (WP_117879393.1, 92 aa)
- RpsT, Ribosomal protein S20 (COG0268): FF125_RS05085 (WP_138948764.1, 83 aa)
- RpsU, Ribosomal protein S21 (COG0828): FF125_RS15040 (WP_117883605.1, 65 aa)
